Cagra.20992s0002 targets
Capsella grandiflora, PlantRegMap

Method: promoter scan with the factor's binding motif, no further support

Genes with the motif in their promoter (340):
Cagra.0004s0017 Cagra.0004s0018 Cagra.0005s0006 Cagra.0007s0038 Cagra.0050s0095 Cagra.0050s0119 Cagra.0053s0003 Cagra.0053s0009 Cagra.0056s0017 Cagra.0056s0019 Cagra.0086s0010 Cagra.0086s0056 Cagra.0096s0040 Cagra.0096s0060 Cagra.0114s0038 Cagra.0117s0005 Cagra.0133s0057 Cagra.0133s0073 Cagra.0133s0085 Cagra.0134s0014 Cagra.0134s0015 Cagra.0179s0031 Cagra.0202s0019 Cagra.0216s0015 Cagra.0228s0008
Cagra.0228s0030 Cagra.0228s0045 Cagra.0228s0064 Cagra.0239s0049 Cagra.0248s0065 Cagra.0248s0072 Cagra.0248s0118 Cagra.0248s0119 Cagra.0255s0006 Cagra.0255s0007 Cagra.0301s0010 Cagra.0301s0028 Cagra.0301s0080 Cagra.0342s0042 Cagra.0347s0001 Cagra.0380s0047 Cagra.0394s0001 Cagra.0402s0038 Cagra.0418s0015 Cagra.0418s0016 Cagra.0418s0018 Cagra.0463s0004 Cagra.0483s0037 Cagra.0483s0074 Cagra.0493s0013
Cagra.0501s0003 Cagra.0503s0003 Cagra.0534s0022 Cagra.0534s0038 Cagra.0534s0047 Cagra.0534s0048 Cagra.0537s0007 Cagra.0537s0010 Cagra.0537s0011 Cagra.0542s0004 Cagra.0551s0030 Cagra.0551s0066 Cagra.0558s0007 Cagra.0566s0020 Cagra.0567s0001 Cagra.0570s0008 Cagra.0570s0036 Cagra.0578s0010 Cagra.0578s0020 Cagra.0605s0039 Cagra.0605s0091 Cagra.0612s0072 Cagra.0635s0027 Cagra.0683s0008 Cagra.0686s0035
Cagra.0701s0019 Cagra.0701s0020 Cagra.0716s0083 Cagra.0736s0020 Cagra.0736s0021 Cagra.0736s0023 Cagra.0753s0035 Cagra.0764s0006 Cagra.0769s0017 Cagra.0796s0006 Cagra.0799s0108 Cagra.0824s0101 Cagra.0824s0109 Cagra.0860s0027 Cagra.0878s0011 Cagra.0882s0005 Cagra.0891s0090 Cagra.0897s0055 Cagra.0917s0057 Cagra.0917s0058 Cagra.0917s0067 Cagra.0925s0017 Cagra.0925s0020 Cagra.0946s0018 Cagra.0972s0001
Cagra.0990s0005 Cagra.0993s0003 Cagra.0993s0024 Cagra.0993s0077 Cagra.1013s0062 Cagra.10175s0003 Cagra.1036s0019 Cagra.1036s0030 Cagra.1036s0036 Cagra.1062s0020 Cagra.1062s0021 Cagra.10840s0007 Cagra.1085s0004 Cagra.1085s0020 Cagra.1085s0032 Cagra.1085s0080 Cagra.1110s0009 Cagra.1125s0007 Cagra.11502s0004 Cagra.11546s0014 Cagra.1189s0002 Cagra.1194s0052 Cagra.12076s0010 Cagra.12076s0014 Cagra.12113s0009
Cagra.1225s0015 Cagra.1225s0085 Cagra.1226s0005 Cagra.1232s0004 Cagra.1232s0011 Cagra.1232s0012 Cagra.12562s0001 Cagra.12607s0001 Cagra.1261s0015 Cagra.1262s0001 Cagra.1262s0022 Cagra.12924s0002 Cagra.1305s0007 Cagra.1305s0019 Cagra.1305s0024 Cagra.1317s0065 Cagra.1317s0083 Cagra.13316s0005 Cagra.13370s0001 Cagra.13578s0003 Cagra.1361s0011 Cagra.1365s0087 Cagra.1365s0118 Cagra.1365s0119 Cagra.1372s0026
Cagra.1372s0035 Cagra.1398s0026 Cagra.1398s0038 Cagra.1424s0003 Cagra.1472s0007 Cagra.1504s0022 Cagra.1508s0017 Cagra.1508s0138 Cagra.1508s0156 Cagra.1511s0005 Cagra.15150s0006 Cagra.1517s0025 Cagra.15232s0001 Cagra.1562s0008 Cagra.1562s0021 Cagra.15822s0005 Cagra.15822s0013 Cagra.1582s0002 Cagra.1629s0008 Cagra.1629s0067 Cagra.1629s0073 Cagra.1637s0008 Cagra.1655s0016 Cagra.1670s0016 Cagra.1671s0010
Cagra.1671s0012 Cagra.1671s0013 Cagra.1671s0016 Cagra.1671s0148 Cagra.1671s0179 Cagra.1671s0180 Cagra.1671s0201 Cagra.1671s0310 Cagra.1695s0018 Cagra.1702s0002 Cagra.1707s0003 Cagra.1725s0011 Cagra.1725s0045 Cagra.1725s0101 Cagra.17581s0001 Cagra.18080s0002 Cagra.1822s0035 Cagra.1822s0041 Cagra.1822s0042 Cagra.1822s0052 Cagra.18459s0005 Cagra.1850s0007 Cagra.1850s0031 Cagra.1876s0009 Cagra.1912s0005
Cagra.1914s0007 Cagra.1917s0015 Cagra.1945s0002 Cagra.1952s0014 Cagra.1961s0027 Cagra.1961s0091 Cagra.1968s0131 Cagra.2007s0063 Cagra.20893s0004 Cagra.2098s0023 Cagra.2098s0026 Cagra.21079s0006 Cagra.2171s0009 Cagra.2174s0003 Cagra.2179s0023 Cagra.2236s0014 Cagra.2236s0015 Cagra.2236s0029 Cagra.2252s0007 Cagra.22787s0001 Cagra.23157s0002 Cagra.2346s0010 Cagra.2350s0007 Cagra.2350s0097 Cagra.2374s0050
Cagra.2374s0066 Cagra.2381s0016 Cagra.2438s0023 Cagra.24531s0001 Cagra.2471s0038 Cagra.2515s0030 Cagra.2515s0035 Cagra.2515s0038 Cagra.2515s0042 Cagra.2542s0004 Cagra.2593s0002 Cagra.26390s0003 Cagra.2764s0003 Cagra.2767s0013 Cagra.2826s0012 Cagra.2848s0090 Cagra.2905s0006 Cagra.2961s0038 Cagra.2961s0051 Cagra.2991s0017 Cagra.2991s0032 Cagra.30289s0001 Cagra.3055s0003 Cagra.3325s0005 Cagra.3343s0003
Cagra.3356s0024 Cagra.3356s0078 Cagra.3364s0013 Cagra.3366s0023 Cagra.3392s0001 Cagra.3432s0010 Cagra.3501s0158 Cagra.3519s0016 Cagra.3528s0008 Cagra.3542s0003 Cagra.3545s0003 Cagra.3628s0002 Cagra.3631s0013 Cagra.3675s0002 Cagra.3675s0003 Cagra.3696s0002 Cagra.3706s0017 Cagra.3744s0005 Cagra.3745s0015 Cagra.3745s0016 Cagra.3784s0002 Cagra.3807s0008 Cagra.3807s0025 Cagra.3807s0047 Cagra.3823s0014
Cagra.3834s0009 Cagra.3954s0026 Cagra.3954s0031 Cagra.3960s0005 Cagra.4031s0016 Cagra.4044s0003 Cagra.4082s0035 Cagra.4170s0002 Cagra.4237s0002 Cagra.4243s0012 Cagra.4247s0017 Cagra.4306s0006 Cagra.4328s0002 Cagra.4395s0050 Cagra.4395s0054 Cagra.4395s0112 Cagra.4395s0143 Cagra.4395s0170 Cagra.4395s0199 Cagra.4395s0217 Cagra.4456s0018 Cagra.4694s0003 Cagra.4698s0002 Cagra.4845s0008 Cagra.4845s0009
Cagra.4878s0001 Cagra.4894s0003 Cagra.4909s0046 Cagra.4960s0002 Cagra.5013s0007 Cagra.5249s0009 Cagra.5249s0010 Cagra.5323s0019 Cagra.5414s0011 Cagra.5641s0061 Cagra.5742s0015 Cagra.5862s0020 Cagra.5905s0008 Cagra.6186s0002 Cagra.6195s0001 Cagra.6233s0001 Cagra.6254s0008 Cagra.6254s0009 Cagra.6288s0002 Cagra.6594s0014 Cagra.6624s0036 Cagra.6664s0004 Cagra.6692s0003 Cagra.6777s0006 Cagra.6777s0013
Cagra.6845s0022 Cagra.6891s0002 Cagra.6943s0014 Cagra.7094s0017 Cagra.7654s0005 Cagra.7717s0003 Cagra.7717s0004 Cagra.8005s0012 Cagra.8248s0003 Cagra.8874s0003 Cagra.8966s0005 Cagra.8986s0003 Cagra.9490s0020 Cagra.9566s0007 Cagra.9701s0002
